Coenzyme A biosynthesis in Amnibacterium flavum

Class: Cofactor biosynthesis. Proteins placed by automatic annotation (unreviewed entries).

Sub-pathway: CoA from (R)-pantothenate
Step 1 of 5: pantothenate kinase (EC 2.7.1.33). Genes: coaA (DDQ50_00575, A0A2V1HRV6)
  (R)-pantothenate + ATP = (R)-4'-phosphopantothenate + ADP + H(+) [RHEA:16373]
Step 3 of 5: phosphopantothenoylcysteine decarboxylase (EC 4.1.1.36); phosphopantothenate--cysteine ligase (CTP) (EC 6.3.2.5). Genes: coaBC (DDQ50_11640, A0A2V1HX92)
  N-[(R)-4-phosphopantothenoyl]-L-cysteine + H(+) = (R)-4'-phosphopantetheine + CO2 [RHEA:16793]
  (R)-4'-phosphopantothenate + L-cysteine + CTP = N-[(R)-4-phosphopantothenoyl]-L-cysteine + CMP + diphosphate + H(+) [RHEA:19397]
Step 4 of 5: pantetheine-phosphate adenylyltransferase (EC 2.7.7.3). Genes: coaD (DDQ50_06280, A0A2V1HTW1)
  (R)-4'-phosphopantetheine + ATP + H(+) = 3'-dephospho-CoA + diphosphate [RHEA:19801]
Step 5 of 5: dephospho-CoA kinase (EC 2.7.1.24). Genes: coaE (DDQ50_11805, A0A2V1HP26)
  3'-dephospho-CoA + ATP = ADP + CoA + H(+) [RHEA:18245]
